EMBL GEMs Thermoflexibacter ruber GEY DSM 9560: Transport, Inner Membrane
Organism: Thermoflexibacter ruber GEY DSM 9560
78 reactions and 28 genes.
The model file names no subsystems; reactions are grouped by the subsystem or pathway that their identifiers have in BiGG, VMH, KEGG or MetaCyc, so a group may be only a fragment of its pathway.

1. 1,2 diacylglycerol transport via flipping (periplasm to cytoplasm, n-C12:0)
   1,2-Diacyl-sn-glycerol (didodecanoyl, n-C12:0) [periplasm] => 1,2-Diacyl-sn-glycerol (didodecanoyl, n-C12:0) [cytosol]

2. 2-Acyl-sn-glycero-3-phosphoglycerol (n-C12:0) transporter via facilitated diffusion (periplasm)
   2-Acyl-sn-glycero-3-phosphoglycerol (n-C12:0) [periplasm] => 2-Acyl-sn-glycero-3-phosphoglycerol (n-C12:0) [cytosol]

3. 2-Acyl-sn-glycero-3-phosphoglycerol (n-C14:1) transporter via facilitated diffusion (periplasm)
   2-Acyl-sn-glycero-3-phosphoglycerol (n-C14:1) [periplasm] => 2-Acyl-sn-glycero-3-phosphoglycerol (n-C14:1) [cytosol]

4. 2-Acyl-sn-glycero-3-phosphoglycerol (n-C18:0) transporter via facilitated diffusion (periplasm)
   2-Acyl-sn-glycero-3-phosphoglycerol (n-C18:0) [periplasm] => 2-Acyl-sn-glycero-3-phosphoglycerol (n-C18:0) [cytosol]

5. 2-Acyl-sn-glycero-3-phosphoglycerol (n-C18:1) transporter via facilitated diffusion (periplasm)
   2-Acyl-sn-glycero-3-phosphoglycerol (n-C18:1) [periplasm] => 2-Acyl-sn-glycero-3-phosphoglycerol (n-C18:1) [cytosol]

6. 2DHGLCNkt tpp
   H+ [periplasm] + 2-Dehydro-D-gluconate [periplasm] => H+ [cytosol] + 2-Dehydro-D-gluconate [cytosol]

7. 4 hydroxyphenylacetate transport in via proton symport periplasm
   H+ [periplasm] + 4-Hydroxyphenylacetate [periplasm] => H+ [cytosol] + 4-Hydroxyphenylacetate [cytosol]
   Genes: WP_091549314.1

8. 5-Dehydro-D-gluconate transport via proton symport, reversible (periplasm)
   5-Dehydro-D-gluconate [periplasm] + H+ [periplasm] <=> 5-Dehydro-D-gluconate [cytosol] + H+ [cytosol]
   Genes: WP_091538600.1

9. Na+/Acetate symport (periplasm)
   Acetate [periplasm] + Sodium [periplasm] <=> Acetate [cytosol] + Sodium [cytosol]
   Genes: WP_091544953.1

10. L-aspartate transport in via proton symport (periplasm)
   L-Aspartate [periplasm] + H+ [periplasm] => L-Aspartate [cytosol] + H+ [cytosol]
   Genes: WP_091540116.1

11. Calcium transport via ABC system (periplasm), EC 3.6.3.8
   ATP [cytosol] + H2O [cytosol] + Calcium [periplasm] => ADP [cytosol] + Calcium [cytosol] + H+ [cytosol] + Phosphate [cytosol]
   Genes: WP_091542021.1

12. Cadmium (Cd+2) transport out via proton antiport (periplasm)
   Cadmium [cytosol] + H+ [periplasm] + Potassium [periplasm] => H+ [cytosol] + Potassium [cytosol] + Cadmium [periplasm]
   Genes: WP_091545614.1 and WP_091548048.1 and WP_091548159.1 and WP_091548854.1

13. CO2 transporter via diffusion (periplasm)
   CO2 [periplasm] <=> CO2 [cytosol]
   Genes: none (spontaneous)

14. Cobalt transport out via proton antiporter (periplasm)
   Co2+ [cytosol] + H+ [periplasm] + Potassium [periplasm] => H+ [cytosol] + Potassium [cytosol] + Co2+ [periplasm]
   Genes: WP_091545614.1 and WP_091548048.1 and WP_091548159.1 and WP_091548854.1

15. D-arabinose transport via proton antiport (periplasm)
   H+ [periplasm] + D Arabinose [cytosol] => H+ [cytosol] + D Arabinose [periplasm]
   Genes: WP_091539349.1

16. Ethanol reversible transport via diffusion (periplasm)
   Ethanol [periplasm] <=> Ethanol [cytosol]
   Genes: none (spontaneous)

17. Iron (III) transport via ABC system (GTP) (periplasm)
   GTP [cytosol] + H2O [cytosol] + Fe3+ [periplasm] => Fe3+ [cytosol] + GDP [cytosol] + H+ [cytosol] + Phosphate [cytosol]
   Genes: WP_091540036.1

18. Sn-glycerol-3-phosphoethanolamine transport via ABC system (periplasm)
   ATP [cytosol] + H2O [cytosol] + Sn-Glycero-3-phosphoethanolamine [periplasm] => ADP [cytosol] + Sn-Glycero-3-phosphoethanolamine [cytosol] + H+ [cytosol] + Phosphate [cytosol]

19. Sn-glycerol-3-phosphoglycerol transport via ABC system (periplasm)
   ATP [cytosol] + H2O [cytosol] + Glycerophosphoglycerol [periplasm] => ADP [cytosol] + Glycerophosphoglycerol [cytosol] + H+ [cytosol] + Phosphate [cytosol]

20. D-galacturonate transport via proton symport, reversible (periplasm)
   D-Galacturonate [periplasm] + H+ [periplasm] <=> D-Galacturonate [cytosol] + H+ [cytosol]
   Genes: WP_091543561.1 or WP_091543604.1

21. D-gluconate transport via proton symport, reversible (periplasm)
   D-Gluconate [periplasm] + H+ [periplasm] <=> D-Gluconate [cytosol] + H+ [cytosol]
   Genes: WP_091538600.1 or WP_091549529.1 or WP_091549530.1

22. D-glucuronate transport via proton symport, reversible (periplasm)
   D-Glucuronate [periplasm] + H+ [periplasm] <=> D-Glucuronate [cytosol] + H+ [cytosol]
   Genes: WP_091543561.1 or WP_091543604.1

23. L-glutamate transport via proton symport, reversible (periplasm)
   L-Glutamate [periplasm] + H+ [periplasm] <=> L-Glutamate [cytosol] + H+ [cytosol]
   Genes: WP_091540116.1

24. Glycerol-3-phosphate : phosphate antiporter (periplasm)
   Phosphate [cytosol] + Glycerol 3-phosphate [periplasm] => Glycerol 3-phosphate [cytosol] + Phosphate [periplasm]

25. Glycolate transport via sodium symport (periplasm)
   Glycolate [periplasm] + Sodium [periplasm] => Glycolate [cytosol] + Sodium [cytosol]
   Genes: WP_091544953.1

26. Glycerol transport via channel (periplasm)
   Glycerol [cytosol] <=> Glycerol [periplasm]
   Genes: none (spontaneous)

27. Guanine transport via diffusion (periplasm)
   Guanine [periplasm] <=> Guanine [cytosol]

28. H2O transport via diffusion (periplasm)
   H2O [periplasm] <=> H2O [cytosol]
   Genes: none (spontaneous)

29. Hexanoate transport via proton symport, reversible (periplasm)
   H+ [periplasm] + Hexanoate (n-C6:0) [periplasm] <=> H+ [cytosol] + Hexanoate (n-C6:0) [cytosol]

30. L-idonate transport via proton symport, reversible (periplasm), EC 3.6.3
   H+ [periplasm] + L-Idonate [periplasm] <=> H+ [cytosol] + L-Idonate [cytosol]
   Genes: WP_091538600.1

31. Na+/myo-inositol symporter (periplasm)
   Myo-Inositol [periplasm] + Sodium [periplasm] => Myo-Inositol [cytosol] + Sodium [cytosol]
   Genes: WP_091548016.1

32. KDO(2)-lipid IV A transport via ABC system (periplasm)
   ATP [cytosol] + H2O [cytosol] + KDO(2)-lipid IV(A) [cytosol] => ADP [cytosol] + H+ [cytosol] + Phosphate [cytosol] + KDO(2)-lipid IV(A) [periplasm]
   Genes: WP_091542540.1 or WP_091546009.1

33. Melibiose transport in via symport (periplasm)
   H+ [periplasm] + Melibiose [periplasm] => H+ [cytosol] + Melibiose [cytosol]

34. Methanol reversible transport via diffusion (periplasm)
   Methanol [periplasm] <=> Methanol [cytosol]
   Genes: none (spontaneous)

35. Nickel transport out via antiport (periplasm)
   Nickel [cytosol] + H+ [periplasm] + Potassium [periplasm] => H+ [cytosol] + Potassium [cytosol] + Nickel [periplasm]
   Genes: WP_091545614.1 and WP_091548048.1 and WP_091548159.1 and WP_091548854.1

36. Nitrate transport via ABC system (periplasm), EC 3.6.3.26
   ATP [cytosol] + H2O [cytosol] + Nitrate [periplasm] => ADP [cytosol] + H+ [cytosol] + Nitrate [cytosol] + Phosphate [cytosol]
   Genes: WP_091539246.1 and WP_091539249.1

37. Oxalate:Formate antiporter (periplasm)
   Formate [cytosol] + Oxalate [periplasm] <=> Oxalate [cytosol] + Formate [periplasm]

38. Phosphatidate transport via ABC system (n-C12:0, periplasm)
   ATP [cytosol] + H2O [cytosol] + 1,2-didodecanoyl-sn-glycerol 3-phosphate [cytosol] => ADP [cytosol] + H+ [cytosol] + Phosphate [cytosol] + 1,2-didodecanoyl-sn-glycerol 3-phosphate [periplasm]
   Genes: WP_091542540.1 or WP_091546009.1

39. Phosphatidate transport via ABC system (n-C14:0, periplasm)
   ATP [cytosol] + H2O [cytosol] + 1,2-ditetradecanoyl-sn-glycerol 3-phosphate [cytosol] => ADP [cytosol] + H+ [cytosol] + Phosphate [cytosol] + 1,2-ditetradecanoyl-sn-glycerol 3-phosphate [periplasm]
   Genes: WP_091542540.1 or WP_091546009.1

40. Phosphatidate transport via ABC system (n-C14:1, periplasm)
   ATP [cytosol] + H2O [cytosol] + 1,2-ditetradec-7-enoyl-sn-glycerol 3-phosphate [cytosol] => ADP [cytosol] + H+ [cytosol] + Phosphate [cytosol] + 1,2-ditetradec-7-enoyl-sn-glycerol 3-phosphate [periplasm]
   Genes: WP_091542540.1 or WP_091546009.1

41. Phosphatidate transport via ABC system (n-C16:0, periplasm)
   ATP [cytosol] + H2O [cytosol] + 1,2-dihexadecanoyl-sn-glycerol 3-phosphate [cytosol] => ADP [cytosol] + H+ [cytosol] + Phosphate [cytosol] + 1,2-dihexadecanoyl-sn-glycerol 3-phosphate [periplasm]
   Genes: WP_091542540.1 or WP_091546009.1

42. Phosphatidate transport via ABC system (n-C16:1, periplasm)
   ATP [cytosol] + H2O [cytosol] + 1,2-dihexadec-9-enoyl-sn-glycerol 3-phosphate [cytosol] => ADP [cytosol] + H+ [cytosol] + Phosphate [cytosol] + 1,2-dihexadec-9-enoyl-sn-glycerol 3-phosphate [periplasm]
   Genes: WP_091542540.1 or WP_091546009.1

43. Phosphatidate transport via ABC system (n-C18:0, periplasm)
   ATP [cytosol] + H2O [cytosol] + 1,2-dioctadecanoyl-sn-glycerol 3-phosphate [cytosol] => ADP [cytosol] + H+ [cytosol] + Phosphate [cytosol] + 1,2-dioctadecanoyl-sn-glycerol 3-phosphate [periplasm]
   Genes: WP_091542540.1 or WP_091546009.1

44. Phosphatidate transport via ABC system (n-C18:1, periplasm)
   ATP [cytosol] + H2O [cytosol] + 1,2-dioctadec-11-enoyl-sn-glycerol 3-phosphate [cytosol] => ADP [cytosol] + H+ [cytosol] + Phosphate [cytosol] + 1,2-dioctadec-11-enoyl-sn-glycerol 3-phosphate [periplasm]
   Genes: WP_091542540.1 or WP_091546009.1

45. Phenylacetic acid transport via sodium symport MSF
   Sodium [periplasm] + Phenylacetic acid [periplasm] <=> Sodium [cytosol] + Phenylacetic acid [cytosol]
   Genes: WP_091544953.1

46. Phosphatidylethanolamine transport via ABC system (n-C12:0, periplasm)
   ATP [cytosol] + H2O [cytosol] + Phosphatidylethanolamine (didodecanoyl, n-C12:0) [cytosol] => ADP [cytosol] + H+ [cytosol] + Phosphate [cytosol] + Phosphatidylethanolamine (didodecanoyl, n-C12:0) [periplasm]
   Genes: WP_091542540.1 or WP_091546009.1

47. Phosphatidylethanolamine transport via ABC system (n-C14:0, periplasm)
   ATP [cytosol] + H2O [cytosol] + Phosphatidylethanolamine (ditetradecanoyl, n-C14:0) [cytosol] => ADP [cytosol] + H+ [cytosol] + Phosphate [cytosol] + Phosphatidylethanolamine (ditetradecanoyl, n-C14:0) [periplasm]
   Genes: WP_091542540.1 or WP_091546009.1

48. Phosphatidylethanolamine transport via ABC system (n-C14:1, periplasm)
   ATP [cytosol] + H2O [cytosol] + Phosphatidylethanolamine (ditetradec-7-enoyl, n-C14:1) [cytosol] => ADP [cytosol] + H+ [cytosol] + Phosphate [cytosol] + Phosphatidylethanolamine (ditetradec-7-enoyl, n-C14:1) [periplasm]
   Genes: WP_091542540.1 or WP_091546009.1

49. Phosphatidylethanolamine transport via ABC system (n-C16:0, periplasm)
   ATP [cytosol] + H2O [cytosol] + Phosphatidylethanolamine (dihexadecanoyl, n-C16:0) [cytosol] => ADP [cytosol] + H+ [cytosol] + Phosphate [cytosol] + Phosphatidylethanolamine (dihexadecanoyl, n-C16:0) [periplasm]
   Genes: WP_091542540.1 or WP_091546009.1

50. Phosphatidylethanolamine transport via ABC system (n-C16:1, periplasm)
   ATP [cytosol] + H2O [cytosol] + Phosphatidylethanolamine (dihexadec-9enoyl, n-C16:1) [cytosol] => ADP [cytosol] + H+ [cytosol] + Phosphate [cytosol] + Phosphatidylethanolamine (dihexadec-9enoyl, n-C16:1) [periplasm]
   Genes: WP_091542540.1 or WP_091546009.1

51. Phosphatidylethanolamine transport via ABC system (n-C18:0, periplasm)
   ATP [cytosol] + H2O [cytosol] + Phosphatidylethanolamine (dioctadecanoyl, n-C18:0) [cytosol] => ADP [cytosol] + H+ [cytosol] + Phosphate [cytosol] + Phosphatidylethanolamine (dioctadecanoyl, n-C18:0) [periplasm]
   Genes: WP_091542540.1 or WP_091546009.1

52. Phosphatidylethanolamine transport via ABC system (n-C18:1, periplasm)
   ATP [cytosol] + H2O [cytosol] + Phosphatidylethanolamine (dioctadec-11-enoyl, n-C18:1) [cytosol] => ADP [cytosol] + H+ [cytosol] + Phosphate [cytosol] + Phosphatidylethanolamine (dioctadec-11-enoyl, n-C18:1) [periplasm]
   Genes: WP_091542540.1 or WP_091546009.1

53. Phosphatidylglycerol transport via ABC system (n-C12:0, periplasm)
   ATP [cytosol] + H2O [cytosol] + Phosphatidylglycerol (didodecanoyl, n-C12:0) [cytosol] => ADP [cytosol] + H+ [cytosol] + Phosphate [cytosol] + Phosphatidylglycerol (didodecanoyl, n-C12:0) [periplasm]
   Genes: WP_091542540.1 or WP_091546009.1

54. Phosphatidylglycerol transport via ABC system (n-C14:0, periplasm)
   ATP [cytosol] + H2O [cytosol] + Phosphatidylglycerol (ditetradecanoyl, n-C14:0) [cytosol] => ADP [cytosol] + H+ [cytosol] + Phosphate [cytosol] + Phosphatidylglycerol (ditetradecanoyl, n-C14:0) [periplasm]
   Genes: WP_091542540.1 or WP_091546009.1

55. Phosphatidylglycerol transport via ABC system (n-C14:1, periplasm)
   ATP [cytosol] + H2O [cytosol] + Phosphatidylglycerol (ditetradec-7-enoyl, n-C14:1) [cytosol] => ADP [cytosol] + H+ [cytosol] + Phosphate [cytosol] + Phosphatidylglycerol (ditetradec-7-enoyl, n-C14:1) [periplasm]
   Genes: WP_091542540.1 or WP_091546009.1

56. Phosphatidylglycerol transport via ABC system (n-C16:0, periplasm)
   ATP [cytosol] + H2O [cytosol] + Phosphatidylglycerol (dihexadecanoyl, n-C16:0) [cytosol] => ADP [cytosol] + H+ [cytosol] + Phosphate [cytosol] + Phosphatidylglycerol (dihexadecanoyl, n-C16:0) [periplasm]
   Genes: WP_091542540.1 or WP_091546009.1

57. Phosphatidylglycerol transport via ABC system (n-C16:1, periplasm)
   ATP [cytosol] + H2O [cytosol] + Phosphatidylglycerol (dihexadec-9-enoyl, n-C16:1) [cytosol] => ADP [cytosol] + H+ [cytosol] + Phosphate [cytosol] + Phosphatidylglycerol (dihexadec-9-enoyl, n-C16:1) [periplasm]
   Genes: WP_091542540.1 or WP_091546009.1

58. Phosphatidylglycerol transport via ABC system (n-C18:0, periplasm)
   ATP [cytosol] + H2O [cytosol] + Phosphatidylglycerol (dioctadecanoyl, n-C18:0) [cytosol] => ADP [cytosol] + H+ [cytosol] + Phosphate [cytosol] + Phosphatidylglycerol (dioctadecanoyl, n-C18:0) [periplasm]
   Genes: WP_091542540.1 or WP_091546009.1

59. Phosphatidylglycerol transport via ABC system (n-C18:1, periplasm)
   ATP [cytosol] + H2O [cytosol] + Phosphatidylglycerol (dioctadec-11-enoyl, n-C18:1) [cytosol] => ADP [cytosol] + H+ [cytosol] + Phosphate [cytosol] + Phosphatidylglycerol (dioctadec-11-enoyl, n-C18:1) [periplasm]
   Genes: WP_091542540.1 or WP_091546009.1

60. Phosphatidylglycerophosphate transport via ABC system (n-C12:0, periplasm)
   ATP [cytosol] + H2O [cytosol] + Phosphatidylglycerophosphate (didodecanoyl, n-C12:0) [cytosol] => ADP [cytosol] + H+ [cytosol] + Phosphate [cytosol] + Phosphatidylglycerophosphate (didodecanoyl, n-C12:0) [periplasm]
   Genes: WP_091542540.1 or WP_091546009.1

61. Phosphatidylglycerophosphate transport via ABC system (n-C14:0, periplasm)
   ATP [cytosol] + H2O [cytosol] + Phosphatidylglycerophosphate (ditetradecanoyl, n-C14:0) [cytosol] => ADP [cytosol] + H+ [cytosol] + Phosphate [cytosol] + Phosphatidylglycerophosphate (ditetradecanoyl, n-C14:0) [periplasm]
   Genes: WP_091542540.1 or WP_091546009.1

62. Phosphatidylglycerophosphate transport via ABC system (n-C14:1, periplasm)
   ATP [cytosol] + H2O [cytosol] + Phosphatidylglycerophosphate (ditetradec-7-enoyl, n-C14:1) [cytosol] => ADP [cytosol] + H+ [cytosol] + Phosphate [cytosol] + Phosphatidylglycerophosphate (ditetradec-7-enoyl, n-C14:1) [periplasm]
   Genes: WP_091542540.1 or WP_091546009.1

63. Phosphatidylglycerophosphate transport via ABC system (n-C16:0, periplasm)
   ATP [cytosol] + H2O [cytosol] + Phosphatidylglycerophosphate (dihexadecanoyl, n-C16:0) [cytosol] => ADP [cytosol] + H+ [cytosol] + Phosphate [cytosol] + Phosphatidylglycerophosphate (dihexadecanoyl, n-C16:0) [periplasm]
   Genes: WP_091542540.1 or WP_091546009.1

64. Phosphatidylglycerophosphate transport via ABC system (n-C16:1, periplasm)
   ATP [cytosol] + H2O [cytosol] + Phosphatidylglycerophosphate (dihexadec-9-enoyl, n-C16:1) [cytosol] => ADP [cytosol] + H+ [cytosol] + Phosphate [cytosol] + Phosphatidylglycerophosphate (dihexadec-9-enoyl, n-C16:1) [periplasm]
   Genes: WP_091542540.1 or WP_091546009.1

65. Phosphatidylglycerophosphate transport via ABC system (n-C18:0, periplasm)
   ATP [cytosol] + H2O [cytosol] + Phosphatidylglycerophosphate (dioctadecanoyl, n-C18:0) [cytosol] => ADP [cytosol] + H+ [cytosol] + Phosphate [cytosol] + Phosphatidylglycerophosphate (dioctadecanoyl, n-C18:0) [periplasm]
   Genes: WP_091542540.1 or WP_091546009.1

66. Phosphatidylglycerophosphate transport via ABC system (n-C18:1, periplasm)
   ATP [cytosol] + H2O [cytosol] + Phosphatidylglycerophosphate (dioctadec-11-enoyl, n-C18:1) [cytosol] => ADP [cytosol] + H+ [cytosol] + Phosphate [cytosol] + Phosphatidylglycerophosphate (dioctadec-11-enoyl, n-C18:1) [periplasm]
   Genes: WP_091542540.1 or WP_091546009.1

67. Inorganic diphosphatase (one proton translocation) (periplasm), EC 3.6.1.1
   H2O [cytosol] + Diphosphate [cytosol] => 2 Phosphate [cytosol] + H+ [periplasm]
   Genes: WP_091540967.1

68. Na+/Propionate symporter (periplasm)
   Sodium [periplasm] + Propionate (n-C3:0) [periplasm] => Sodium [cytosol] + Propionate (n-C3:0) [cytosol]

69. D-ribose transport via ABC system (periplasm), EC 3.6.3.17
   ATP [cytosol] + H2O [cytosol] + D-Ribose [periplasm] => ADP [cytosol] + H+ [cytosol] + Phosphate [cytosol] + D-Ribose [cytosol]
   Genes: WP_091548134.1

70. Taurine transport via ABC system (periplasm), EC 3.6.3.36
   ATP [cytosol] + H2O [cytosol] + Taurine [periplasm] => ADP [cytosol] + H+ [cytosol] + Phosphate [cytosol] + Taurine [cytosol]

71. UHBZ1t LPAREN pp RPAREN
   H+ [periplasm] + 4-Hydroxybenzoate [periplasm] <=> 4-Hydroxybenzoate [cytosol] + H+ [cytosol]

72. L-valine transport via ABC system (periplasm)
   ATP [cytosol] + H2O [cytosol] + L-Valine [periplasm] => ADP [cytosol] + H+ [cytosol] + Phosphate [cytosol] + L-Valine [cytosol]

73. D-xylose transport in via proton symport (periplasm)
   H+ [periplasm] + D-Xylose [periplasm] => H+ [cytosol] + D-Xylose [cytosol]
   Genes: WP_091548949.1

74. Zinc transport out via antiport (periplasm)
   Zinc [cytosol] + H+ [periplasm] + Potassium [periplasm] => H+ [cytosol] + Potassium [cytosol] + Zinc [periplasm]
   Genes: WP_091545614.1 and WP_091548048.1 and WP_091548159.1 and WP_091548854.1

75. Iron (II) transport via ABC system (GTP) (periplasm)
   GTP [cytosol] + H2O [cytosol] + Fe2+ [periplasm] => Fe2+ [cytosol] + GDP [cytosol] + H+ [cytosol] + Phosphate [cytosol]
   Genes: WP_091540036.1

76. Iron(II) transport out via antiport (periplasm)
   Fe2+ [cytosol] + H+ [periplasm] + Potassium [periplasm] => H+ [cytosol] + Potassium [cytosol] + Fe2+ [periplasm]
   Genes: WP_091545614.1 and WP_091548048.1 and WP_091548159.1 and WP_091548854.1

77. Indole transport via proton symport, irreversible (periplasm)
   H+ [cytosol] + Indole [cytosol] => H+ [periplasm] + Indole [periplasm]
   Genes: WP_091539384.1 or WP_091542735.1 or WP_091548660.1 or (WP_091542735.1 and WP_091548661.1) or (WP_091548660.1 and WP_091548661.1) or (WP_091542735.1 and WP_091544127.1 and WP_091548661.1)

78. Indole transport via proton symport, reversible (periplasm)
   H+ [periplasm] + Indole [periplasm] <=> H+ [cytosol] + Indole [cytosol]

Genes: WP_091549314.1, WP_091538600.1, WP_091544953.1, WP_091540116.1, WP_091542021.1, WP_091545614.1, WP_091548048.1, WP_091548159.1, WP_091548854.1, WP_091539349.1, WP_091540036.1, WP_091543561.1, WP_091543604.1, WP_091549529.1, WP_091549530.1, WP_091539384.1, WP_091542735.1, WP_091548660.1, WP_091548661.1, WP_091544127.1, WP_091548016.1, WP_091542540.1, WP_091546009.1, WP_091539246.1, WP_091539249.1, WP_091540967.1, WP_091548134.1, WP_091548949.1